Arginine biosynthesis II (acetyl cycle)

Organism: Olea europaea
Source: Plant Reactome R-OEU-1119622; GO: obsolete L-arginine biosynthetic process via ornithine (GO:0042450)

Inferred computationally, by protein orthology, from the curated rice pathway; names of forms and residue numbers follow that pathway's proteins.

Part of: Amino acid biosynthesis

Steps in order:

1. L-Glu converts to NAcGlu
Inputs: L-Glu + Ac-CoA
Outputs: NAcGlu + CoA-SH
Compartment: plastid stroma
Catalysed by: Homologues of Aminoacid-N-acetyltransferase, L-glutamate N-acetyltransferase activity, acting on acetyl-CoA as donor (EC 2.3.1.1)
Where:
  L-Glu = L-glutamate(1-)
  Ac-CoA = acetyl-CoA(4-)
  NAcGlu = N-acetyl-L-glutamic acid
  CoA-SH = coenzyme A(4-)
  Homologues of Aminoacid-N-acetyltransferase = any of OE9A091467, OE9A113613, OE9A020938, OE9A036747
Followed by: step 2

2. Conversion of NAcGlu to N-acetylglutamyl phosphate
Inputs: NAcGlu + ATP
Outputs: N-acetylglutamyl-phosphate + ADP
Compartment: plastid stroma
Catalysed by: Homologues of acetylglutamate kinase, acetylglutamate kinase activity (EC 2.7.2.8)
Where:
  N-acetylglutamyl-phosphate = N-acetyl-L-gamma-glutamyl phosphate
  Homologues of acetylglutamate kinase = any of OE9A096110, OE9A119633
Followed by: step 3

3. Conversion of N-acetylglutamyl phosphate to N-acetyl-L-glutamate-5-semialdehyde
Inputs: N-acetylglutamyl-phosphate + NADPH
Outputs: N-acetyl-L-glutamate 5-semialdehyde + NADP+ + Pi
Compartment: plastid stroma
Catalysed by: Homologues of N-acetyl-gamma-glutamyl-phosphate reductase, N-acetyl-gamma-glutamyl-phosphate reductase (NADP+) activity (EC 1.2.1.38)
Where:
  N-acetyl-L-glutamate 5-semialdehyde = 2-acetamido-5-oxopentanoic acid
  Homologues of N-acetyl-gamma-glutamyl-phosphate reductase = any of OE9A077431, OE9A119626
Followed by: step 4

4. Conversion of L-Glu to N-acetyl-L-ornithine
Inputs: L-Glu + N-acetyl-L-glutamate 5-semialdehyde
Outputs: N-acetyl-L-ornithine + 2OG
Compartment: plastid stroma
Catalysed by: Homologues of acetylornithine transaminase, aspartate-semialdehyde dehydrogenase (NADP+) activity (EC 1.2.1.11)
Where:
  N-acetyl-L-ornithine = N(2)-acetyl-L-ornithine
  2OG = 2-oxoglutarate(2-)
  Homologues of acetylornithine transaminase = any of OE9A113115, OE9A098420, OE9A075753
Followed by: step 5
Leads on, in another pathway, to: Synthesis of L-Ornithine catalyzed by deacetylase (in Arginine biosynthesis)

5. Synthesis of L-Ornithine catalyzed by acetyltransferase
Inputs: N-acetyl-L-ornithine + L-Glu
Outputs: L-Orn + NAcGlu
Compartment: plastid stroma
Catalysed by: Homologues of Glutamate-N-acetyltransferase, L-glutamate N-acetyltransferase activity, acting on acetyl-L-ornithine as donor (EC 2.3.1.35)
Where:
  L-Orn = L-ornithinium(1+)
  Homologues of Glutamate-N-acetyltransferase = any of OE9A069840, OE9A034509
Followed by: step 6
Leads on, in another pathway, to: ornithine carbamoyltransferase (in Proline biosynthesis V (from arginine)); Conversion of L-Ornithine to L-citrulline (in Arginine biosynthesis); ornithine carbamoyltransferase (L-ornithine to L-citrulline) (in Citrulline biosynthesis)

6. Ornithine carbamoyltransferase
Inputs: L-Orn + CAP
Outputs: L-Cit + Pi
Compartment: plastid stroma
Where:
  CAP = carbamoyl phosphate
  L-Cit = L-citrulline zwitterion

Genes (13): OE9A020938, OE9A034509, OE9A036747, OE9A069840, OE9A075753, OE9A077431, OE9A091467, OE9A096110, OE9A098420, OE9A113115, OE9A113613, OE9A119626, OE9A119633